spermidine biosynthesis I

Organism: Zea mays
Source: CornCyc table of 20230103 (computationally predicted pathway/genome database)

Identifier: BSUBPOLYAMSYN-PWY
Synonyms: arginine degradation to spermidine; spermidine biosynthesis
Pathway class: Spermidine Biosynthesis
Part of: superpathway of polyamine biosynthesis II; L-methionine salvage cycle I (bacteria and plants); superpathway of polyamine biosynthesis
Linked pathways: putrescine -> putrescine biosynthesis I -> putrescine biosynthesis III; S-adenosyl-L-methionine -> S-adenosyl-L-methionine biosynthesis
Evidence in the reference record: experimental

Summary (from the reference record of this pathway):
General Information: The polyamines (the most common of which are putrescine, spermidine and spermine) are a group of positively charged organic polycations that are involved in many biological processes, including binding to nucleic acids, stabilizing membranes, and stimulating several enzymes. In plants, polyamines have been involved in senescence and morphogenesis [PMID 11537482]. Their specific molecular functions in vivo are however not yet fully understood. putrescine and spermidine are found in all life forms, and spermine is found mostly in eukaryotes. spermidine is formed by the addition of a propylamine moiety to putrescine, catalyzed by an aminopropyltransferase termed spermidine synthase. The propylamine group is transferred from S-adenosyl 3-(methylthio)propylamine, which is produced by the action of the pyruvoyl-containing enzyme adenosylmethionine decarboxylase. The other product of the aminopropyltransferase reaction is S-methyl-5'-thioadenosine (MTA), which is recycled back to L-methionine.

Reaction steps:
1. S-adenosyl-L-methionine + H+ => S-adenosyl 3-(methylsulfanyl)propylamine + CO2 (EC 4.1.1.50; SAMDECARB-RXN)
   enzyme: S-adenosylmethionine decarboxylase, encoded by Zm00001eb078440, Zm00001eb184470, Zm00001eb313390, Zm00001eb313400, Zm00001eb394790, Zm00001eb400700, Zm00001eb425830
2. putrescine + S-adenosyl 3-(methylsulfanyl)propylamine => H+ + spermidine + S-methyl-5'-thioadenosine (EC 2.5.1.16; SPERMIDINESYN-RXN)
   enzyme: spermidine synthase, encoded by Zm00001eb094730, Zm00001eb204260, Zm00001eb230230, Zm00001eb305710, Zm00001eb356750

Genes (12): Zm00001eb078440, Zm00001eb184470, Zm00001eb313390, Zm00001eb313400, Zm00001eb394790, Zm00001eb400700, Zm00001eb425830, Zm00001eb094730, Zm00001eb204260, Zm00001eb230230, Zm00001eb305710, Zm00001eb356750
